L-threonine degradation via oxydo-reductase pathway in Christiangramia salexigens

Class: Amino-acid degradation. Proteins placed by automatic annotation (unreviewed entries).

Sub-pathway: glycine from L-threonine
Step 2 of 2: glycine C-acetyltransferase (EC 2.3.1.29). Genes: kbl (LPB144_10130, A0A1L3J6G5)
  glycine + acetyl-CoA = (2S)-2-amino-3-oxobutanoate + CoA [RHEA:20736]
